FoF1-type ATP synthase in Desemzia incerta EGm139

Genome GCF_030126965.1 (Bacilli); 8 of 12 orthologous groups present.

- AtpA, FoF1-type ATP synthase, alpha subunit (COG0056; EC 7.1.2.2): QNK01_RS00165 (WP_092479407.1, 507 aa)
  ATP + H2O + 4 H(+)(in) = ADP + phosphate + 5 H(+)(out)
- AtpD, FoF1-type ATP synthase, beta subunit (COG0055; EC 7.1.2.2): QNK01_RS00155 (WP_284029464.1, 479 aa)
  ATP + H2O + 4 H(+)(in) = ADP + phosphate + 5 H(+)(out)
- AtpG, FoF1-type ATP synthase, gamma subunit (COG0224; EC 7.1.2.2): QNK01_RS00160 (WP_092479611.1, 307 aa)
  ATP + H2O + 4 H(+)(in) = ADP + phosphate + 5 H(+)(out)
- AtpH, FoF1-type ATP synthase, delta subunit (COG0712; EC 7.1.2.2): QNK01_RS00170 (WP_284029465.1, 179 aa)
  ATP + H2O + 4 H(+)(in) = ADP + phosphate + 5 H(+)(out)
- AtpC, FoF1-type ATP synthase, epsilon subunit (COG0355; EC 7.1.2.2): QNK01_RS00150 (WP_284029463.1, 140 aa)
  ATP + H2O + 4 H(+)(in) = ADP + phosphate + 5 H(+)(out)
- AtpB, FoF1-type ATP synthase, membrane subunit a (COG0356; EC 7.1.2.2): QNK01_RS00185 (WP_284029467.1, 249 aa)
  ATP + H2O + 4 H(+)(in) = ADP + phosphate + 5 H(+)(out)
- AtpF, FoF1-type ATP synthase, membrane subunit b or b' (COG0711; EC 7.1.2.2): QNK01_RS00175 (WP_284029466.1, 173 aa), QNK01_RS07380 (WP_092479780.1, 519 aa)
  ATP + H2O + 4 H(+)(in) = ADP + phosphate + 5 H(+)(out)
- AtpE, FoF1-type ATP synthase, membrane subunit c/Archaeal/vacuolar-type H+-ATPase, subunit K (COG0636; EC 7.1.2.2): QNK01_RS00180 (WP_092479404.1, 70 aa), QNK01_RS08595 (WP_284029057.1, 159 aa)
  ATP + H2O + 4 H(+)(in) = ADP + phosphate + 5 H(+)(out)
Not found in this genome: AtpI (COG3312), AtpZ (COG5336), Atp1 (COG5756), AtpR (COG5757)
